# SNARE interactions in vesicular transport - Erigeron canadensis (horseweed)
KEGG pathway ecad04130
Organism: Erigeron canadensis (horseweed) (Eukaryotes > Plants > Eudicots > Daisy family)
The steps and any description are KEGG's general ones. This genome's genes are matched to them by orthology.
Class: Genetic Information Processing > Folding, sorting and degradation

Interactions and regulation (reference wiring, genes placed by orthology):
- Key: -> activation, -| inhibition, => induced expression, =| repressed expression, --- binding, -+- dissociation, ..> indirect effect, -/- lost interaction, ... state change.
- 122596766 [YKT6]/122599189 [YKT6]/122599758 [YKT6] -> the complex of 122580401 [VTI1] group (122580401 [VTI1], 122588277 [VTI1], 122588764 [VTI1], 122595772 [VTI1]) + 122579722 [SYP5]/122600847 [SYP5]
- 122596027 [SFT1]/122607437 [SFT1] -> the complex of 122596766 [YKT6]/122599189 [YKT6]/122599758 [YKT6] + 122579503 [GOSR1]/122582357 [GOSR1]/122596262 [GOSR1] + 122596315 [STX5]/122599752 [STX5]
- 122583994 [BET1]/122584842 [BET1] -> the complex of 122596430 [SEC22]/122603221 [SEC22]/122607381 [SEC22] + 122605010 [GOSR2] + 122596315 [STX5]/122599752 [STX5]
- 122596430 [SEC22]/122603221 [SEC22]/122607381 [SEC22] -> the complex of 122607590 [SEC20] + 122593634 [USE1] + 122585660 [STX18]

Genes:
- 122580583: syntaxin-112 [K08486]
- 122581237: syntaxin-121-like [K08486]
- 122581278: syntaxin-132-like [K08486]
- 122585011: syntaxin-132-like [K08486]
- 122585037: syntaxin-132-like [K08486]
- 122585915: syntaxin-125-like [K08486]
- 122598504: syntaxin-125-like [K08486]
- 122600555: syntaxin-related protein KNOLLE [K08486]
- 122605558: syntaxin-121 [K08486]
- 122605922: syntaxin-121-like [K08486]
- 122609767: syntaxin-124-like [K08486]
- 122610928: syntaxin-132-like [K08486]
- 122598450: syntaxin-43-like [K08489]
- 122600109: syntaxin-43-like [K08489]
- 122596315: syntaxin-32-like [K08490]
- 122599752: syntaxin-32-like [K08490]
- 122585660: syntaxin-81 [K08492]
- 122580401: vesicle transport v-SNARE 13-like [K08493]
- 122588277: vesicle transport v-SNARE 13-like [K08493]
- 122588764: vesicle transport v-SNARE 11-like [K08493]
- 122595772: vesicle transport v-SNARE 12-like [K08493]
- 122579503: Golgi SNAP receptor complex member 1-1-like isoform X1 [K08495]
- 122582357: Golgi SNAP receptor complex member 1-1 [K08495]
- 122596262: Golgi SNAP receptor complex member 1-2 [K08495]
- 122605010: membrin-11 [K08496]
- 122607590: hybrid signal transduction protein dokA [K08497]
- 122588015: syntaxin-61-like [K08500]
- 122603757: syntaxin-61 isoform X1 [K08500]
- 122579722: syntaxin-51-like [K08503]
- 122600847: syntaxin-52-like [K08503]
- 122583994: bet1-like SNARE 1-1 [K08504]
- 122584842: bet1-like SNARE 1-2 [K08504]
- 122596027: bet1-like protein At4g14600 isoform X1 [K08505]
- 122607437: bet1-like protein At4g14600 [K08505]
- 122583846: syntaxin-71 [K08506]
- 122593634: uncharacterized protein LOC122593634 [K08507]
- 122578209: vesicle-associated membrane protein 711 [K08515]
- 122581190: vesicle-associated membrane protein 722-like [K08515]
- 122581257: putative vesicle-associated membrane protein 726 [K08515]
- 122593799: vesicle-associated membrane protein 722 [K08515]
- 122596054: vesicle-associated membrane protein 724 [K08515]
- 122603246: vesicle-associated membrane protein 727 [K08515]
- 122605586: putative vesicle-associated membrane protein 726 [K08515]
- 122606247: vesicle-associated membrane protein 714 [K08515]
- 122607785: vesicle-associated membrane protein 721-like [K08515]
- 122596766: VAMP-like protein YKT61 [K08516]
- 122599189: VAMP-like protein YKT61 [K08516]
- 122599758: VAMP-like protein YKT61 [K08516]
- 122596430: 25.3 kDa vesicle transport protein [K08517]
- 122603221: 25.3 kDa vesicle transport protein [K08517]
- 122607381: 25.3 kDa vesicle transport protein-like [K08517]
